# Cell cycle organisation > DNA replication > preinitiation > MCM replicative DNA helicase complex > component MCM4

Organism: Prasinoderma coloniale
Source: MapMan bin assignment (PLAZA 5.0)

Genes assigned to this bin (1):
- PRCOL_00003590

Identifier: 13.2.1.2.3
Parent bin: Cell cycle organisation > DNA replication > preinitiation > MCM replicative DNA helicase complex
